Organism: Tepidibacter thalassicus DSM 15285. Proteins placed by automatic annotation (unreviewed entries).

Member: dTDP-4-dehydrorhamnose 3,5-epimerase (EC 5.1.3.13). Genes: SAMN02744040_01642 (A0A1M5S7F0)
  dTDP-4-dehydro-6-deoxy-alpha-D-glucose = dTDP-4-dehydro-beta-L-rhamnose [RHEA:16969]
Other members. Genes: SAMN02744040_01653 (A0A1M5S6H0)

Pathway: dTDP-L-rhamnose biosynthesis (carbohydrate biosynthesis) in Tepidibacter thalassicus DSM 15285.
